Amino acid metabolism > glutamate group amino acid biosynthesis > histidine > histidinol-phosphate phosphatase
Chenopodium quinoa, MapMan bin assignment (MapMan store resource 546)

Identifier: 4.1.2.8
Parent bin: Amino acid metabolism > glutamate group amino acid biosynthesis > histidine

Genes assigned to this bin (3):
- aur62011286-ra
- aur62016772-ra
- aur62024760-ra
